MapMan bin: Lipid metabolism > glycerolipid biosynthesis > phosphatidylserine > base-exchange pathway > base-exchange-type phosphatidylserine synthase
Species: Dioscorea dumetorum
Database: MapMan bin assignment (PLAZA 5.0)
Identifier: 5.2.6.1.1
Parent bin: Lipid metabolism > glycerolipid biosynthesis > phosphatidylserine > base-exchange pathway

Genes assigned to this bin (1):
- DDU613G0234
